# Base excision repair - Desulfovibrio desulfuricans ATCC 27774
KEGG pathway dds03410
Organism: Desulfovibrio desulfuricans ATCC 27774 (Prokaryotes > Bacteria > Thermodesulfobacteriota > Desulfovibrio)
Genes are placed on KEGG's reference pathway by orthology. The organism may not use every step.
Class: Genetic Information Processing > Replication and repair

Base excision repair (BER) is the predominant DNA damage repair pathway for the processing of small base lesions, derived from oxidation and alkylation damages. BER is normally defined as DNA repair initiated by lesion-specific DNA glycosylases and completed by either of the two sub-pathways: short-patch BER where only one nucleotide is replaced and long-patch BER where 2-13 nucleotides are replaced. Each sub-pathway of BER relies on the formation of protein complexes that assemble at the site of the DNA lesion and facilitate repair in a coordinated fashion. This process of complex formation appears to provide an increase in specificity and efficiency to the BER pathway, thereby facilitating the maintenance of genome integrity by preventing the accumulation of highly toxic repair intermediates.

Genes
* Ddes_0198: endonuclease III [K10773; EC 3.2.2.-, 4.2.99.18]
* Ddes_0064: A/G-specific adenine glycosylase [K03575; EC 3.2.2.31]
* Ddes_1800: formamidopyrimidine-DNA glycosylase [K10563; EC 3.2.2.23, 4.2.99.18]
* Ddes_1159: HhH-GPD family protein [K01247; EC 3.2.2.21]
* Ddes_0881: exodeoxyribonuclease III Xth [K01142; EC 3.1.11.2]
* Ddes_1409: single-stranded-DNA-specific exonuclease RecJ [K07462; EC 3.1.-.-]
* Ddes_1425: DNA ligase, NAD-dependent [K01972; EC 6.5.1.2]
